Hydrogen sulfide biosynthesis in Cohnella xylanilytica

Class: Sulfur metabolism. Proteins placed by automatic annotation (unreviewed entries).

Sub-pathway: sulfite from sulfate
Step 1 of 3: sulfate adenylyltransferase (EC 2.7.7.4). Genes: sat (H7B90_21335, A0A841U095)
  sulfate + ATP + H(+) = adenosine 5'-phosphosulfate + diphosphate [RHEA:18133]

Sub-pathway: hydrogen sulfide from sulfite (NADPH route)
Step 1 of 1: assimilatory sulfite reductase (NADPH) (EC 1.8.1.2). Genes: cysI (H7B90_20750, A0A841U737)
  hydrogen sulfide + 3 NADP(+) + 3 H2O = sulfite + 3 NADPH + 4 H(+) [RHEA:13801]
